Membrane Lipid Metabolism in Streptomyces sulphureus DSM 40104
Subsystem of EMBL GEMs Streptomyces sulphureus DSM 40104, a genome-scale metabolic model of Streptomyces sulphureus DSM 40104. It holds 52 reactions and 32 genes.
The model file names no subsystems; reactions are grouped by the subsystem or pathway that their identifiers have in BiGG, VMH, KEGG or MetaCyc, so a group may be only a fragment of its pathway.

1. Acyl-CoA dehydrogenase (butanoyl-CoA) (ACOAD1f), EC 1.3.99.3
   Butanoyl-CoA + FAD <=> Crotonoyl-CoA + FADH2  (cytosol)
   Genes: WP_016910662.1 or WP_019544051.1 or WP_019544701.1 or WP_019544704.1 or WP_019546192.1 or WP_019547424.1 or WP_019547720.1

2. 3-hydroxyacyl-CoA dehydratase (3-hydroxybutanoyl-CoA) (ECOAH1), EC 4.2.1.55
   (S)-3-Hydroxybutanoyl-CoA <=> Crotonoyl-CoA + H2O  (cytosol)
   Genes: WP_019546578.1 or WP_019546767.1 or WP_019547451.1 or WP_037955310.1 or WP_078503659.1

3. Acyl-CoA dehydrogenase (hexanoyl-CoA) (ACOAD2f), EC 1.3.99.3
   FAD + Hexanoyl-CoA (n-C6:0CoA) <=> FADH2 + Trans-Hex-2-enoyl-CoA  (cytosol)
   Genes: WP_016910662.1 or WP_019544051.1 or WP_019544701.1 or WP_019544704.1 or WP_019546192.1 or WP_019547424.1 or WP_019547720.1

4. 3-hydroxyacyl-CoA dehydratase (3-hydroxyhexanoyl-CoA) (ECOAH2), EC 4.2.1.74
   (S)-3-Hydroxyhexanoyl-CoA <=> H2O + Trans-Hex-2-enoyl-CoA  (cytosol)
   Genes: WP_019545418.1 or WP_019546767.1 or WP_019547451.1 or WP_037955310.1 or WP_078503659.1

5. Acyl-CoA dehydrogenase (octanoyl-CoA) (ACOAD3f), EC 1.3.99.3
   FAD + Octanoyl-CoA (n-C8:0CoA) <=> FADH2 + Trans-Oct-2-enoyl-CoA  (cytosol)
   Genes: WP_016910662.1 or WP_019544051.1 or WP_019544701.1 or WP_019544704.1 or WP_019546192.1 or WP_019547424.1 or WP_019547720.1

6. 3-hydroxyacyl-CoA dehydratase (3-hydroxyoctanoyl-CoA) (ECOAH3), EC 4.2.1.74
   (S)-3-Hydroxyoctanoyl-CoA <=> H2O + Trans-Oct-2-enoyl-CoA  (cytosol)
   Genes: WP_019545418.1 or WP_019546767.1 or WP_019547451.1 or WP_037955310.1 or WP_078503659.1

7. Acyl-CoA dehydrogenase (dodecanoyl-CoA) (ACOAD5f), EC 1.3.99.3
   Dodecanoyl-CoA (n-C12:0CoA) + FAD => Trans-Dodec-2-enoyl-CoA + FADH2  (cytosol)
   Genes: WP_016910662.1 or WP_019544051.1 or WP_019544701.1 or WP_019544704.1 or WP_019546192.1 or WP_019547424.1 or WP_019547720.1

8. 3-hydroxyacyl-CoA dehydratase (3-hydroxydodecanoyl-CoA) (ECOAH5), EC 4.2.1.74
   (S)-3-Hydroxydodecanoyl-CoA <=> Trans-Dodec-2-enoyl-CoA + H2O  (cytosol)
   Genes: WP_019546767.1 or WP_019547451.1 or WP_037955310.1 or WP_078503659.1

9. Acyl-CoA dehydrogenase (tetradecanoyl-CoA) (ACOAD6f), EC 1.3.99.3
   FAD + Tetradecanoyl-CoA (n-C14:0CoA) <=> FADH2 + Trans-Tetradec-2-enoyl-CoA  (cytosol)
   Genes: WP_016910662.1 or WP_019544051.1 or WP_019544701.1 or WP_019544704.1 or WP_019546192.1 or WP_019547424.1 or WP_019547720.1

10. 3-cis-2-trans-enoyl-CoA isomerase (CTECOAI6), EC 5.3.3.8
   Tetradecenoyl-CoA (n-C14:1CoA) <=> Trans-Tetradec-2-enoyl-CoA  (cytosol)
   Genes: WP_019546767.1 or WP_019547451.1 or WP_037955310.1 or WP_078503659.1

11. 3-hydroxyacyl-CoA dehydratase (3-hydroxytetradecanoyl-CoA) (ECOAH6), EC 4.2.1.74
   (S)-3-Hydroxytetradecanoyl-CoA <=> H2O + Trans-Tetradec-2-enoyl-CoA  (cytosol)
   Genes: WP_019545418.1 or WP_019546767.1 or WP_019547451.1 or WP_037955310.1 or WP_078503659.1

12. Acyl-CoA dehydrogenase (octadecanoyl-CoA) (ACOAD8f)
   FAD + Stearoyl-CoA (n-C18:0CoA) <=> FADH2 + Trans-Octadec-2-enoyl-CoA  (cytosol)
   Genes: WP_016910662.1 or WP_019544051.1 or WP_019544701.1 or WP_019544704.1 or WP_019546192.1 or WP_019547424.1 or WP_019547720.1

13. 3-cis-2-trans-enoyl-CoA isomerase (CTECOAI8), EC 5.3.3.8
   Octadecenoyl-CoA (n-C18:1CoA) <=> Trans-Octadec-2-enoyl-CoA  (cytosol)
   Genes: WP_019546767.1 or WP_019547451.1 or WP_037955310.1 or WP_078503659.1

14. 3-hydroxyacyl-CoA dehydratase (3-hydroxyoctadecanoyl-CoA) (ECOAH8), EC 4.2.1.134
   (S)-3-Hydroxyoctadecanoyl-CoA <=> H2O + Trans-Octadec-2-enoyl-CoA  (cytosol)
   Genes: WP_019546767.1 or WP_019547451.1 or WP_037955310.1 or WP_078503659.1

15. 3-cis-2-trans-enoyl-CoA isomerase (CTECOAI7), EC 5.3.3.8
   Hexadecenoyl-CoA (n-C16:1CoA) <=> Trans-Hexadec-2-enoyl-CoA  (cytosol)
   Genes: WP_019546767.1 or WP_019547451.1 or WP_037955310.1 or WP_078503659.1

16. Acyl-CoA dehydrogenase (hexadecanoyl-CoA) (ACOAD7f), EC 1.3.99.3
   FAD + Palmitoyl-CoA (n-C16:0CoA) <=> FADH2 + Trans-Hexadec-2-enoyl-CoA  (cytosol)
   Genes: WP_016910662.1 or WP_019544051.1 or WP_019544701.1 or WP_019544704.1 or WP_019546192.1 or WP_019547424.1 or WP_019547720.1

17. 3-hydroxyacyl-CoA dehydratase (3-hydroxyhexadecanoyl-CoA) (ECOAH7), EC 4.2.1.74
   (S)-3-Hydroxyhexadecanoyl-CoA <=> H2O + Trans-Hexadec-2-enoyl-CoA  (cytosol)
   Genes: WP_019545418.1 or WP_019546767.1 or WP_019547451.1 or WP_037955310.1 or WP_078503659.1

18. Acetyl-CoA C-acetyltransferase (ACACT1r), EC 2.3.1.9
   2 Acetyl-CoA <=> Acetoacetyl-CoA + CoA  (cytosol)
   Genes: WP_019544616.1 or WP_019544952.1 or WP_019546591.1 or WP_019546604.1 or WP_019546969.1 or WP_019549483.1

19. 3-hydroxyacyl-CoA dehydrogenase (acetoacetyl-CoA) (HACD1), EC 1.1.1.35
   Acetoacetyl-CoA + H+ + NADH <=> (S)-3-Hydroxybutanoyl-CoA + NAD+  (cytosol)
   Genes: WP_019544968.1 or WP_019546436.1 or WP_019546892.1 or WP_019547451.1

20. 3-hydroxyacyl-CoA dehydrogenase (acetoacetyl-CoA) (HACD1i), EC 1.1.1.35
   (S)-3-Hydroxybutanoyl-CoA + NAD+ => Acetoacetyl-CoA + H+ + NADH  (cytosol)
   Genes: WP_019546578.1 or WP_019546624.1 or WP_019547451.1

21. 3-ketoacyl-CoA thiolase (KAT1), EC 2.3.1.9
   Acetoacetyl-CoA + CoA => 2 Acetyl-CoA  (cytosol)
   Genes: WP_019546969.1 or WP_019549483.1

22. Acetyl-CoA C-acyltransferase (butanoyl-CoA) (r) (ACACT2r), EC 2.3.1.9
   Acetyl-CoA + Butanoyl-CoA <=> 3-Oxohexanoyl-CoA + CoA  (cytosol)
   Genes: WP_019546591.1 or WP_019546969.1 or WP_019549483.1

23. 3-hydroxyacyl-CoA dehydrogenase (3-oxohexanoyl-CoA) (HACD2), EC 1.1.1.35
   3-Oxohexanoyl-CoA + H+ + NADH <=> (S)-3-Hydroxyhexanoyl-CoA + NAD+  (cytosol)
   Genes: WP_019544968.1 or WP_019546436.1 or WP_019546892.1 or WP_019547451.1

24. 3-hydroxyacyl-CoA dehydrogenase (3-oxohexanoyl-CoA) (HACD2i), EC 1.1.1.35
   (S)-3-Hydroxyhexanoyl-CoA + NAD+ => 3-Oxohexanoyl-CoA + H+ + NADH  (cytosol)
   Genes: WP_019546624.1 or WP_019547451.1

25. Acetyl-CoA C-acyltransferase (hexanoyl-CoA) (r) (ACACT3r), EC 2.3.1.9
   Acetyl-CoA + Hexanoyl-CoA (n-C6:0CoA) <=> 3-Oxooctanoyl-CoA + CoA  (cytosol)
   Genes: WP_019546591.1 or WP_019546969.1 or WP_019549483.1

26. 3-hydroxyacyl-CoA dehydrogenase (3-oxooctanoyl-CoA) (HACD3), EC 1.1.1.35
   3-Oxooctanoyl-CoA + H+ + NADH <=> (S)-3-Hydroxyoctanoyl-CoA + NAD+  (cytosol)
   Genes: WP_019544968.1 or WP_019546436.1 or WP_019546892.1 or WP_019547451.1

27. 3-hydroxyacyl-CoA dehydrogenase (3-oxooctanoyl-CoA) (HACD3i), EC 1.1.1.35
   (S)-3-Hydroxyoctanoyl-CoA + NAD+ => 3-Oxooctanoyl-CoA + H+ + NADH  (cytosol)
   Genes: WP_019546624.1 or WP_019547451.1

28. Acetyl-CoA C-acyltransferase (octanoyl-CoA) (r) (ACACT4r), EC 2.3.1.9
   Acetyl-CoA + Octanoyl-CoA (n-C8:0CoA) <=> 3-Oxodecanoyl-CoA + CoA  (cytosol)
   Genes: WP_019546591.1 or WP_019546969.1 or WP_019549483.1

29. 3-hydroxyacyl-CoA dehydrogenase (3-oxodecanoyl-CoA) (HACD4), EC 1.1.1.35
   3-Oxodecanoyl-CoA + H+ + NADH <=> (S)-3-Hydroxydecanoyl-CoA + NAD+  (cytosol)
   Genes: WP_019544968.1 or WP_019546436.1 or WP_019546892.1 or WP_019547451.1

30. 3-hydroxyacyl-CoA dehydratase (3-hydroxydecanoyl-CoA) (ECOAH4), EC 4.2.1.74
   (S)-3-Hydroxydecanoyl-CoA <=> Trans-Dec-2-enoyl-CoA + H2O  (cytosol)
   Genes: WP_019545418.1 or WP_019546767.1 or WP_019547451.1 or WP_037955310.1 or WP_078503659.1

31. Acyl-CoA dehydrogenase (decanoyl-CoA) (ACOAD4f), EC 1.3.99.3
   Decanoyl-CoA (n-C10:0CoA) + FAD <=> Trans-Dec-2-enoyl-CoA + FADH2  (cytosol)
   Genes: WP_016910662.1 or WP_019544051.1 or WP_019544701.1 or WP_019544704.1 or WP_019546192.1 or WP_019547424.1 or WP_019547720.1

32. 3-hydroxyacyl-CoA dehydrogenase (3-oxodecanoyl-CoA) (HACD4i), EC 1.1.1.35
   (S)-3-Hydroxydecanoyl-CoA + NAD+ => 3-Oxodecanoyl-CoA + H+ + NADH  (cytosol)
   Genes: WP_019546624.1 or WP_019547451.1

33. Acetyl-CoA C-acyltransferase (dodecanoyl-CoA) (r) (ACACT6r), EC 2.3.1.9
   Acetyl-CoA + Dodecanoyl-CoA (n-C12:0CoA) <=> 3-Oxotetradecanoyl-CoA + CoA  (cytosol)
   Genes: WP_019546591.1 or WP_019546969.1 or WP_019549483.1

34. 3-hydroxyacyl-CoA dehydrogenase (3-oxotetradecanoyl-CoA) (HACD6), EC 1.1.1.35
   3-Oxotetradecanoyl-CoA + H+ + NADH <=> (S)-3-Hydroxytetradecanoyl-CoA + NAD+  (cytosol)
   Genes: WP_019544968.1 or WP_019546436.1 or WP_019546892.1 or WP_019547451.1

35. 3-hydroxyacyl-CoA dehydrogenase (3-oxotetradecanoyl-CoA) (HACD6i), EC 1.1.1.35
   (S)-3-Hydroxytetradecanoyl-CoA + NAD+ => 3-Oxotetradecanoyl-CoA + H+ + NADH  (cytosol)
   Genes: WP_019546624.1 or WP_019547451.1

36. Acetyl-CoA C-acyltransferase (tetradecanoyl-CoA) (r) (ACACT7r), EC 2.3.1.9
   Acetyl-CoA + Tetradecanoyl-CoA (n-C14:0CoA) <=> 3-Oxohexadecanoyl-CoA + CoA  (cytosol)
   Genes: WP_019546591.1 or WP_019546969.1 or WP_019549483.1

37. 3-hydroxyacyl-CoA dehydrogenase (3-oxohexadecanoyl-CoA) (HACD7), EC 1.1.1.35
   3-Oxohexadecanoyl-CoA + H+ + NADH <=> (S)-3-Hydroxyhexadecanoyl-CoA + NAD+  (cytosol)
   Genes: WP_019544968.1 or WP_019546436.1 or WP_019546892.1 or WP_019547451.1

38. 3-hydroxyacyl-CoA dehydrogenase (3-oxohexadecanoyl-CoA) (HACD7i), EC 1.1.1.35
   (S)-3-Hydroxyhexadecanoyl-CoA + NAD+ => 3-Oxohexadecanoyl-CoA + H+ + NADH  (cytosol)
   Genes: WP_019546624.1 or WP_019547451.1

39. Acetyl-CoA acyltransferase (hexadecanoyl-CoA), (r) (ACACT8r)
   3-Oxooctadecanoyl-CoA + CoA <=> Acetyl-CoA + Palmitoyl-CoA (n-C16:0CoA)  (cytosol)
   Genes: WP_019546591.1 or WP_019546969.1 or WP_019549483.1

40. Acetyl-CoA carboxylase (ACCOAC), EC 6.4.1.2
   Acetyl-CoA + ATP + Bicarbonate => ADP + H+ + Malonyl-CoA + Phosphate  (cytosol)

41. Malonyl-CoA-ACP transacylase (MCOATA), EC 2.3.1.86
   Acyl carrier protein + Malonyl-CoA <=> CoA + Malonyl-[acyl-carrier protein]  (cytosol)
   Genes: WP_019546125.1 or WP_019547065.1 or (WP_016906637.1 and WP_019547065.1) or (WP_019544469.1 and WP_019547065.1)

42. Fatty acid biosynthesis (n-C12:0) (C120SN)
   Acetoacetyl-ACP + 14 H+ + 4 Malonyl-[acyl-carrier protein] + 10 NADPH => 4 Acyl carrier protein + 4 CO2 + Dodecanoyl-ACP (n-C12:0ACP) + 5 H2O + 10 NADP+  (cytosol)

43. Acetyl-CoA ACP transacylase (ACOATA), EC 2.3.1.86
   Acyl carrier protein + Acetyl-CoA <=> Acetyl-ACP + CoA  (cytosol)
   Genes: WP_019546799.1 or WP_019548509.1

44. Beta-ketoacyl-ACP synthase (KAS14), EC 2.3.1.86
   Acetyl-ACP + H+ + Malonyl-[acyl-carrier protein] => Acyl carrier protein + Acetoacetyl-ACP + CO2  (cytosol)
   Genes: WP_019544135.1 or WP_019546127.1 or WP_019546799.1 or WP_019548509.1

45. 3-hydroxy-myristoyl-ACP synthesis (KAS16)
   Dodecanoyl-ACP (n-C12:0ACP) + 2 H+ + Malonyl-[acyl-carrier protein] + NADPH => (R)-3-Hydroxytetradecanoyl-[acyl-carrier protein] + Acyl carrier protein + CO2 + NADP+  (cytosol)
   Genes: WP_019546799.1 and WP_019548796.1

46. Beta-ketoacyl-ACP synthase (2) (KAS15), EC 2.3.1.180
   Acetyl-CoA + H+ + Malonyl-[acyl-carrier protein] => Acetoacetyl-ACP + CO2 + CoA  (cytosol)
   Genes: WP_019546799.1 or WP_019548509.1

47. Malonyl-ACP decarboxylase (MACPD), EC 4.1.1.87
   H+ + Malonyl-[acyl-carrier protein] => Acetyl-ACP + CO2  (cytosol)
   Genes: WP_019546799.1 or WP_019548509.1

48. Acetyl-CoA C-acyltransferase (decanoyl-CoA) (r) (ACACT5r), EC 2.3.1.9
   3-Oxododecanoyl-CoA + CoA => Acetyl-CoA + Decanoyl-CoA (n-C10:0CoA)  (cytosol)
   Genes: WP_019546591.1 or WP_019546969.1 or WP_019549483.1

49. 3-hydroxyacyl-CoA dehydrogenase (3-oxododecanoyl-CoA) (HACD5), EC 1.1.1.35
   3-Oxododecanoyl-CoA + H+ + NADH <=> (S)-3-Hydroxydodecanoyl-CoA + NAD+  (cytosol)
   Genes: WP_019544968.1 or WP_019546436.1 or WP_019546892.1 or WP_019547451.1

50. 3-hydroxyacyl-CoA dehydrogenase (3-oxododecanoyl-CoA) (HACD5i), EC 1.1.1.35
   (S)-3-Hydroxydodecanoyl-CoA + NAD+ => 3-Oxododecanoyl-CoA + H+ + NADH  (cytosol)
   Genes: WP_019546624.1 or WP_019547451.1

51. 3-hydroxyacyl-CoA dehydrogenase (3-oxooctadecanoyl-CoA), peroxisomal (HACD8), EC 1.1.1.35
   3-Oxooctadecanoyl-CoA + H+ + NADH <=> (S)-3-Hydroxyoctadecanoyl-CoA + NAD+  (cytosol)
   Genes: WP_019544968.1 or WP_019546436.1 or WP_019546892.1 or WP_019547451.1

52. 3-hydroxyacyl-CoA dehydrogenase (3-oxooctadecanoyl-CoA) (HACD8i), EC 1.1.1.35
   (S)-3-Hydroxyoctadecanoyl-CoA + NAD+ => 3-Oxooctadecanoyl-CoA + H+ + NADH  (cytosol)
   Genes: WP_019547451.1